A KEGG organism pathway
Organism: Aeribacillus composti (Prokaryotes > Bacteria > Bacilli > Aeribacillus)
The steps and any description are KEGG's general ones. This genome's genes are matched to them by orthology.

Reaction sequence 1:
1) Acetyl-CoA <=> Acetyl phosphate. Acetyl-CoA + Orthophosphate <=> CoA + Acetyl phosphate (R00230, EC 2.3.1.8). Catalysed by phosphate acetyltransferase: pta (RI196_17745).
2) Acetyl phosphate <=> Acetate. ATP + Acetate <=> ADP + Acetyl phosphate (R00315, EC 2.7.2.1). Catalysed by acetate kinase: RI196_13955.

Reaction sequence 2 (genes listed for only part of it):
1) Acetyl-CoA => Pyruvate. 2 Reduced ferredoxin + Acetyl-CoA + CO2 + 2 H+ <=> 2 Oxidized ferredoxin + Pyruvate + CoA (R01196, EC 1.2.7.11). Catalysed by 2-oxoglutarate/2-oxoacid ferredoxin oxidoreductase subunit alpha: RI196_10370; 2-oxoglutarate/2-oxoacid ferredoxin oxidoreductase subunit beta: RI196_10365.
2) Pyruvate => Phosphoenolpyruvate. Reaction R00199 or R00206. No gene is listed for this step.
3) Phosphoenolpyruvate => Oxaloacetate. Reaction R00345. No gene is listed for this step.
* Alternative to steps 2-3: Pyruvate => Oxaloacetate. ATP + Pyruvate + HCO3- <=> ADP + Orthophosphate + Oxaloacetate (R00344, EC 6.4.1.1). Catalysed by pyruvate carboxylase: pyc (RI196_08140).
4) Oxaloacetate => (S)-Malate. (S)-Malate + NAD+ <=> Oxaloacetate + NADH + H+ (R00342, EC 1.1.1.37). Catalysed by malate dehydrogenase: mdh (RI196_13845), RI196_08715.
5) (S)-Malate <=> Fumarate. (S)-Malate <=> Fumarate + H2O (R01082, EC 4.2.1.2). Catalysed by fumarate hydratase, class I: RI196_15830; fumarate hydratase, class II: fumC (RI196_04170).
6) Fumarate <=> Succinate. Quinone + Succinate <=> Hydroquinone + Fumarate (R02164, EC 1.3.5.1). Catalysed by succinate dehydrogenase flavoprotein subunit: sdhA (RI196_13630); succinate dehydrogenase iron-sulfur subunit: sdhB (RI196_13625); succinate dehydrogenase cytochrome b subunit: RI196_13635.
7) Succinate => Succinyl-CoA. ATP + Succinate + CoA <=> ADP + Orthophosphate + Succinyl-CoA (R00405, EC 6.2.1.5). Catalysed by succinyl-CoA synthetase alpha subunit: sucD (RI196_10805); succinyl-CoA synthetase beta subunit: sucC (RI196_10810).
8) Succinyl-CoA => 2-Oxoglutarate. 2 Reduced ferredoxin + Succinyl-CoA + CO2 + 2 H+ <=> 2 Oxidized ferredoxin + 2-Oxoglutarate + CoA (R01197, EC 1.2.7.11, 1.2.7.3). Catalysed by 2-oxoglutarate/2-oxoacid ferredoxin oxidoreductase subunit alpha: RI196_10370; 2-oxoglutarate/2-oxoacid ferredoxin oxidoreductase subunit beta: RI196_10365.
9) 2-Oxoglutarate => Isocitrate. Isocitrate + NADP+ <=> 2-Oxoglutarate + CO2 + NADPH + H+ (R00267, EC 1.1.1.42). Catalysed by isocitrate dehydrogenase: icd (RI196_13850).
10) Isocitrate => cis-Aconitate. Isocitrate <=> cis-Aconitate + H2O (R01900, EC 4.2.1.3). Catalysed by aconitate hydratase: acnA (RI196_09545).
11) cis-Aconitate => Citrate. Citrate <=> cis-Aconitate + H2O (R01325, EC 4.2.1.3). Catalysed by aconitate hydratase: acnA.
12) Citrate => (3S)-Citryl-CoA. Reaction R01322. No gene is listed for this step.
13) (3S)-Citryl-CoA => Oxaloacetate + Acetyl-CoA. Reaction R00354. No gene is listed for this step.

Further reactions:
* Acetyl-CoA => Malonyl-CoA. ATP + Acetyl-CoA + HCO3- <=> ADP + Orthophosphate + Malonyl-CoA (R00742, EC 6.4.1.2). Catalysed by acetyl-CoA carboxylase, biotin carboxylase subunit: accC (RI196_12430), RI196_09155, accC (RI196_10150); acetyl-CoA carboxylase carboxyl transferase subunit alpha: accA (RI196_13875); acetyl-CoA carboxylase carboxyl transferase subunit beta: accD (RI196_13880); acetyl-CoA carboxylase biotin carboxyl carrier protein: accB (RI196_12435), RI196_09160, RI196_10155.
* Acetoacetyl-CoA => Acetyl-CoA. 2 Acetyl-CoA <=> CoA + Acetoacetyl-CoA (R00238, EC 2.3.1.9). Catalysed by acetyl-CoA C-acetyltransferase: RI196_14685, RI196_03140, RI196_07405, RI196_07430.
* 10-Formyltetrahydrofolate => 5,10-Methenyltetrahydrofolate. 5,10-Methenyltetrahydrofolate + H2O <=> 10-Formyltetrahydrofolate + H+ (R01655, EC 3.5.4.9). Catalysed by methylenetetrahydrofolate dehydrogenase (NADP+) / methenyltetrahydrofolate cyclohydrolase: folD (RI196_12415).
* 5,10-Methenyltetrahydrofolate => 5,10-Methylenetetrahydrofolate. 5,10-Methylenetetrahydrofolate + NADP+ <=> 5,10-Methenyltetrahydrofolate + NADPH (R01220, EC 1.5.1.5). Catalysed by methylenetetrahydrofolate dehydrogenase (NADP+) / methenyltetrahydrofolate cyclohydrolase: folD.
* Acetate => Acetyl-CoA. ATP + Acetate + CoA <=> AMP + Diphosphate + Acetyl-CoA (R00235, EC 6.2.1.1). Catalysed by acetyl-CoA synthetase: acsA (RI196_14220).

Name of this pathway: Carbon fixation pathways in prokaryotes - Aeribacillus composti
KEGG pathway acop00720
Class: Metabolism > Energy metabolism

Modules complete in this genome:
* Phosphate acetyltransferase-acetate kinase pathway, acetyl-CoA => acetate (M00579)
